Purine nucleoside salvage in Solirubrobacter pauli

Class: Purine metabolism. Proteins placed by automatic annotation (unreviewed entries).

Member: purine-nucleoside phosphorylase (EC 2.4.2.1). Genes: C8N24_3674 (A0A660LKJ8)
  a purine 2'-deoxy-D-ribonucleoside + phosphate = a purine nucleobase + 2-deoxy-alpha-D-ribose 1-phosphate [RHEA:36431]
